# Biosynthesis of various plant secondary metabolites - Tardiphaga alba
KEGG pathway talz00999
Organism: Tardiphaga alba (Prokaryotes > Bacteria > Alphaproteobacteria > Tardiphaga)
Derived from the reference map by orthology, which does not show that the pathway is active here.
Class: Metabolism > Biosynthesis of other secondary metabolites

[Reactions]
- L-Methionine => S-Adenosyl-L-methionine. Orthophosphate + Diphosphate + S-Adenosyl-L-methionine <=> ATP + L-Methionine + H2O (R00177, EC 2.5.1.6). Catalysed by S-adenosylmethionine synthetase: RPMA_10165.
- cis-beta-D-Glucosyl-2-hydroxycinnamate => cis-2-Hydroxycinnamate. cis-beta-D-Glucosyl-2-hydroxycinnamate + H2O <=> cis-2-Hydroxycinnamate + D-Glucose (R04998, EC 3.2.1.21). Catalysed by beta-glucosidase: RPMA_18065.
- 3-Dehydroshikimate => 3,5-Dehydroshikimate. 3-Dehydroshikimate + NADP+ <=> 3,5-Dehydroshikimate + NADPH + H+ (R12885, EC 1.1.1.25). Catalysed by shikimate dehydrogenase: RPMA_21795.
